One CAZy family.
Mechanism: b-elimination

Activities (name, then the residues and bonds around the reacting bond, then the reactant):
EC 4.2.2.-: alginate lyase (unspecified) bDManpA/aLGulpA 1,4 bDManpA/aLGulpA 1,4 bDManpA/aLGulpA 1,4 bDManpA/aLGulpA
Characterized enzymes:
endo-alginate lyase (OPIT5_18480), EC 4.2.2.- - Opitutaceae bacterium TAV5; GenBank AHF91913.1; UniProt W0J4H8

This is Polysaccharide Lyase family PL34.